Bile acid biosynthesis in Serinus canaria

Class: Lipid metabolism. Proteins placed by automatic annotation (unreviewed entries).

Member: cholesterol 7alpha-monooxygenase (EC 1.14.14.23). Genes: CYP7A1 (A0A8C9NGB1)
  cholesterol + reduced [NADPH--hemoprotein reductase] + O2 = 7alpha-hydroxycholesterol + oxidized [NADPH--hemoprotein reductase] + H2O + H(+) [RHEA:21812]
